XMP biosynthesis via de novo pathway in Paracoccus aminophilus JCM 7686

Class: Purine metabolism. Proteins placed by automatic annotation (unreviewed entries).

Sub-pathway: XMP from IMP
Step 1 of 1: IMP dehydrogenase (EC 1.1.1.205). Genes: guaB (JCM7686_2542, S5Y1M6)
  IMP + NAD(+) + H2O = XMP + NADH + H(+) [RHEA:11708]
